EMBL GEMs Desulfovibrio africanus str Walvis Bay: Threonine and Lysine Metabolism
Organism: Desulfovibrio africanus str Walvis Bay
10 reactions and 11 genes.
The model file names no subsystems; reactions are grouped by the subsystem or pathway that their identifiers have in BiGG, VMH, KEGG or MetaCyc, so a group may be only a fragment of its pathway.

reaction | equation | compartment | EC | gene rule | PMID
ASPK: Aspartate kinase | L-Aspartate + ATP <=> 4-Phospho-L-aspartate + ADP | cytosol | 2.7.2.4 | WP_014260716.1 | -
ASAD: Aspartate-semialdehyde dehydrogenase | L-Aspartate 4-semialdehyde + NADP+ + Phosphate <=> 4-Phospho-L-aspartate + H+ + NADPH | cytosol | 1.2.1.11 | WP_014258273.1 | -
ATHRDHr: L-allo-threonine dehydrogenase | L-Allo-threonine + NADP+ <=> L-2-Amino-3-oxobutanoate + H+ + NADPH | cytosol | 1.1.1.381 | WP_014259083.1 | -
DAPE: Diaminopimelate epimerase | LL-2,6-Diaminoheptanedioate <=> Meso-2,6-Diaminoheptanedioate | cytosol | 5.1.1.7 | WP_014259346.1 | -
DAPDC: Diaminopimelate decarboxylase | Meso-2,6-Diaminoheptanedioate + H+ => CO2 + L-Lysine | cytosol | 4.1.1.20 | WP_014260987.1 | -
HSDy: Homoserine dehydrogenase (NADPH) | L-Homoserine + NADP+ <=> L-Aspartate 4-semialdehyde + H+ + NADPH | cytosol | 1.1.1.3 | WP_014260671.1 | -
DHDPS: Dihydrodipicolinate synthase | L-Aspartate 4-semialdehyde + Pyruvate => 2,3-Dihydrodipicolinate + H+ + 2 H2O | cytosol | - | WP_014260701.1 | -
DHDPRy: Dihydrodipicolinate reductase (NADPH) | 2,3-Dihydrodipicolinate + H+ + NADPH => NADP+ + 2,3,4,5-Tetrahydrodipicolinate | cytosol | 1.3.1.26 | WP_014260873.1 or WP_014260874.1 | -
SDPTA: Succinyldiaminopimelate transaminase | 2-Oxoglutarate + N-Succinyl-LL-2,6-diaminoheptanedioate <=> L-Glutamate + N-Succinyl-2-L-amino-6-oxoheptanedioate | cytosol | 2.6.1.17 | WP_005983660.1 | -
THRS: Threonine synthase | H2O + O-Phospho-L-homoserine => Phosphate + L-Threonine | cytosol | 4.2.3.1 | WP_014261137.1 | -